# Pyruvate metabolism - Acinetobacter larvae
KEGG pathway ala00620
Organism: Acinetobacter larvae (Prokaryotes > Bacteria > other Gammaproteobacteria > Acinetobacter)
Genes are placed on KEGG's reference pathway by orthology. The organism may not use every step.
Class: Metabolism > Carbohydrate metabolism

[Pyruvate oxidation, pyruvate => acetyl-CoA (module M00307, complete in this genome)]
Step 1: Pyruvate + Thiamin diphosphate => 2-(alpha-Hydroxyethyl)thiamine diphosphate. Pyruvate + Thiamin diphosphate <=> 2-(alpha-Hydroxyethyl)thiamine diphosphate + CO2 (R00014, EC 1.2.4.1). Catalysed by pyruvate dehydrogenase E1 component: BFG52_15715.
Step 2: 2-(alpha-Hydroxyethyl)thiamine diphosphate + Enzyme N6-(lipoyl)lysine <=> [Dihydrolipoyllysine-residue acetyltransferase] S-acetyldihydrolipoyllysine + Thiamin diphosphate (R03270, EC 1.2.4.1). Catalysed by pyruvate dehydrogenase E1 component: BFG52_15715.
Step 3: [Dihydrolipoyllysine-residue acetyltransferase] S-acetyldihydrolipoyllysine <=> Acetyl-CoA + Enzyme N6-(dihydrolipoyl)lysine. Acetyl-CoA + Enzyme N6-(dihydrolipoyl)lysine <=> CoA + [Dihydrolipoyllysine-residue acetyltransferase] S-acetyldihydrolipoyllysine (R02569, EC 2.3.1.12). Catalysed by pyruvate dehydrogenase E2 component (dihydrolipoyllysine-residue acetyltransferase): BFG52_00680, BFG52_04945, BFG52_15710.
Alternative to steps 1-3: Pyruvate => Acetyl-CoA. Pyruvate + CoA + NAD+ <=> Acetyl-CoA + CO2 + NADH + H+ (R00209, EC 1.2.1.104). Catalysed by pyruvate dehydrogenase E1 component: BFG52_15715; dihydrolipoyl dehydrogenase: BFG52_00685, BFG52_04950, BFG52_05135, BFG52_12750; pyruvate dehydrogenase E2 component (dihydrolipoyllysine-residue acetyltransferase): BFG52_00680, BFG52_04945, BFG52_15710.
Step 4: Enzyme N6-(dihydrolipoyl)lysine <=> Enzyme N6-(lipoyl)lysine. Enzyme N6-(dihydrolipoyl)lysine + NAD+ <=> Enzyme N6-(lipoyl)lysine + NADH + H+ (R07618, EC 1.8.1.4). Catalysed by dihydrolipoyl dehydrogenase: BFG52_00685, BFG52_04950, BFG52_05135, BFG52_12750.

[Phosphate acetyltransferase-acetate kinase pathway, acetyl-CoA => acetate (module M00579, complete in this genome)]
Step 1: Acetyl-CoA <=> Acetyl phosphate. Acetyl-CoA + Orthophosphate <=> CoA + Acetyl phosphate (R00230, EC 2.3.1.8). Catalysed by phosphate acetyltransferase: BFG52_13810.
Step 2: Acetyl phosphate <=> Acetate. ATP + Acetate <=> ADP + Acetyl phosphate (R00315, EC 2.7.2.1). Catalysed by acetate kinase: BFG52_13805.

[CAM (Crassulacean acid metabolism), dark (module M00168, complete in this genome)]
Step 1: Phosphoenolpyruvate + CO2 => Oxaloacetate. Orthophosphate + Oxaloacetate <=> H2O + Phosphoenolpyruvate + CO2 (R00345, EC 4.1.1.31). Catalysed by phosphoenolpyruvate carboxylase: BFG52_00220.
Step 2: Oxaloacetate <=> (S)-Malate. (S)-Malate + NAD+ <=> Oxaloacetate + NADH + H+ (R00342, EC 1.1.1.37). Catalysed by malate dehydrogenase: BFG52_14215.

[Further reactions]
(S)-Malate <=> Pyruvate + CO2. (S)-Malate + NADP+ <=> Pyruvate + CO2 + NADPH + H+ (R00216, EC 1.1.1.40). Catalysed by malate dehydrogenase (oxaloacetate-decarboxylating)(NADP+): BFG52_12260.
Pyruvate <=> Phosphoenolpyruvate. ATP + Pyruvate + H2O <=> AMP + Phosphoenolpyruvate + Orthophosphate (R00199, EC 2.7.9.2). Catalysed by pyruvate, water dikinase: BFG52_05925.
Acetate <=> Acetyl adenylate. ATP + Acetate <=> Diphosphate + Acetyl adenylate (R00316, EC 6.2.1.1). Catalysed by acetyl-CoA synthetase: BFG52_06510, BFG52_15670.
Acetyl adenylate <=> Acetyl-CoA. Acetyl adenylate + CoA <=> AMP + Acetyl-CoA (R00236, EC 6.2.1.1). Catalysed by acetyl-CoA synthetase: BFG52_06510, BFG52_15670.
Acetyl-CoA => Acetoacetyl-CoA. 2 Acetyl-CoA <=> CoA + Acetoacetyl-CoA (R00238, EC 2.3.1.9). Catalysed by acetyl-CoA C-acetyltransferase: BFG52_03410, BFG52_05255, BFG52_06315.
Acetyl-CoA => (S)-Malate. (S)-Malate + CoA <=> Acetyl-CoA + H2O + Glyoxylate (R00472, EC 2.3.3.9). Catalysed by malate synthase: BFG52_06190.
(S)-Malate <=> Pyruvate. (S)-Malate + NAD+ <=> Pyruvate + CO2 + NADH + H+ (R00214, EC 1.1.1.38). Catalysed by malate dehydrogenase (oxaloacetate-decarboxylating): BFG52_00615.
Acetate <=> Acetyl-CoA. Succinyl-CoA + Acetate <=> Acetyl-CoA + Succinate (R10343, EC 2.8.3.18). Catalysed by succinyl-CoA:acetate CoA-transferase: BFG52_01390.
Acetyl-CoA => Malonyl-CoA. ATP + Acetyl-CoA + HCO3- <=> ADP + Orthophosphate + Malonyl-CoA (R00742, EC 6.4.1.2). Catalysed by acetyl-CoA carboxylase, biotin carboxylase subunit: BFG52_10140; acetyl-CoA carboxylase carboxyl transferase subunit alpha: BFG52_12845; acetyl-CoA carboxylase carboxyl transferase subunit beta: BFG52_13285; acetyl-CoA carboxylase biotin carboxyl carrier protein: BFG52_10135; acetyl-CoA/propionyl-CoA/long-chain acyl-CoA carboxylase, biotin carboxylase, biotin carboxyl carrier protein: BFG52_02260.
Acetyl-CoA => alpha-Isopropylmalate. alpha-Isopropylmalate + CoA <=> Acetyl-CoA + 3-Methyl-2-oxobutanoic acid + H2O (R01213, EC 2.3.3.13). Catalysed by 2-isopropylmalate synthase: BFG52_14015, BFG52_14320.
Pyruvate <=> (R)-Lactate. (R)-Lactate + Quinone <=> Pyruvate + Hydroquinone (R11591, EC 1.1.5.12). Catalysed by D-lactate dehydrogenase (quinone): BFG52_15395.
(R)-Lactate <=> Pyruvate. (R)-Lactate + NAD+ <=> Pyruvate + NADH + H+ (R00704, EC 1.1.1.28). Catalysed by D-lactate dehydrogenase (quinone): BFG52_15395.
Oxaloacetate <=> Phosphoenolpyruvate. GTP + Oxaloacetate <=> GDP + Phosphoenolpyruvate + CO2 (R00431, EC 4.1.1.32). Catalysed by phosphoenolpyruvate carboxykinase (GTP): BFG52_04795.
Oxaloacetate <=> Phosphoenolpyruvate. ITP + Oxaloacetate <=> IDP + Phosphoenolpyruvate + CO2 (R00726, EC 4.1.1.32). Catalysed by phosphoenolpyruvate carboxykinase (GTP): BFG52_04795.
(S)-Malate <=> Fumarate. (S)-Malate <=> Fumarate + H2O (R01082, EC 4.2.1.2). Catalysed by fumarate hydratase, class I: BFG52_13835; fumarate hydratase, class II: BFG52_10100.
(S)-Malate <=> Oxaloacetate. (S)-Malate + FAD <=> Oxaloacetate + FADH2 (R01257, EC 1.1.5.4). Catalysed by malate dehydrogenase (quinone): BFG52_06910.
(S)-Lactate => Pyruvate. (S)-Lactate + 2 Ferricytochrome c <=> Pyruvate + 2 Ferrocytochrome c + 2 H+ (R00196, EC 1.1.2.3). Catalysed by L-lactate dehydrogenase (cytochrome): lldD (BFG52_15400).
Acetaldehyde <=> Acetate. Acetaldehyde + NADP+ + H2O <=> Acetate + NADPH + H+ (R00711, EC 1.2.1.-). Catalysed by aldehyde dehydrogenase: BFG52_10515.
Ethanol <=> Acetaldehyde. Ethanol + NAD+ <=> Acetaldehyde + NADH + H+ (R00754, EC 1.1.1.1). Catalysed by S-(hydroxymethyl)glutathione dehydrogenase / alcohol dehydrogenase: BFG52_15510; alcohol dehydrogenase, propanol-preferring: BFG52_14945.
(R)-S-Lactoylglutathione => (R)-Lactate. (R)-S-Lactoylglutathione + H2O <=> Glutathione + (R)-Lactate (R01736, EC 3.1.2.6). Catalysed by hydroxyacylglutathione hydrolase: BFG52_01845, BFG52_11660.
(R)-S-Lactoylglutathione <=> Methylglyoxal. (R)-S-Lactoylglutathione <=> Glutathione + Methylglyoxal (R02530, EC 4.4.1.5). Catalysed by lactoylglutathione lyase: BFG52_05890.

[Other genes on the map]
BFG52_06600: bifunctional glyoxylate/hydroxypyruvate reductase B [K00090; EC 1.1.1.79, 1.1.1.81, 1.1.1.215]
BFG52_14450: fumarylacetoacetate hydrolase [K29029; EC 5.3.2.2]

[Modules complete in this genome]
Phosphate acetyltransferase-acetate kinase pathway, acetyl-CoA => acetate (M00579)
CAM (Crassulacean acid metabolism), dark (M00168)
Pyruvate oxidation, pyruvate => acetyl-CoA (M00307)
